A KEGG organism pathway
Organism: Antennarius striatus (striated frogfish) (Eukaryotes > Animals > Fishes > other Teleostei)
The steps and any description are KEGG's general ones. This genome's genes are matched to them by orthology.

## Interactions and regulation (reference wiring, genes placed by orthology)
* The complex of eea1 + rab5ab group (rab5ab, rab5aa, rab5b, rab5c, 137588132 [RAB5C]) binds pik3c3.
* The complex of dync1h1 group (dync1h1, dync2h1, dync1i2a, 137607232 [DYNC1I], 137611937 [DYNC1I]) + rab7a/137595723 [RAB7A] + rilp binds the complex of 137588212 [TUBA]/137591233 [TUBA]/137596561 [TUBA] + tubb5/137591480 [TUBB]/137610296 [TUBB].
* 137588212 [TUBA]/137591233 [TUBA]/137596561 [TUBA] binds tubb5/137591480 [TUBB]/137610296 [TUBB].

## Genes
* pik3c3 (137590721): (RefSeq) phosphatidylinositol 3-kinase catalytic subunit type 3 [K00914; EC 2.7.1.137]
* pikfyve (137604889): (RefSeq) 1-phosphatidylinositol 3-phosphate 5-kinase isoform X1 [K00921; EC 2.7.1.150]
* zgc:158659 (137590905): (RefSeq) phosphatidylinositol 4,5-bisphosphate 3-kinase catalytic subunit alpha isoform isoform X1 [K00922; EC 2.7.1.153]
* pik3cb (137596410): (RefSeq) phosphatidylinositol 4,5-bisphosphate 3-kinase catalytic subunit beta isoform isoform X1 [K00922; EC 2.7.1.153]
* 137598942: phosphatidylinositol 4,5-bisphosphate 3-kinase catalytic subunit alpha isoform-like isoform X1 [K00922; EC 2.7.1.153]
* pik3cd (137609503): (RefSeq) phosphatidylinositol 4,5-bisphosphate 3-kinase catalytic subunit delta isoform isoform X1 [K00922; EC 2.7.1.153]
* 137611966: phosphatidylinositol 4,5-bisphosphate 3-kinase catalytic subunit alpha isoform [K00922; EC 2.7.1.153]
* alpl (137595478): (RefSeq) alkaline phosphatase, tissue-nonspecific isozyme isoform X1 [K01077; EC 3.1.3.1]
* alp3 (137596877): (RefSeq) alkaline phosphatase, tissue-nonspecific isozyme [K01077; EC 3.1.3.1]
* alpi.1 (137598804): (RefSeq) alkaline phosphatase, intestinal, tandem duplicate 1 isoform X1 [K01077; EC 3.1.3.1]
* 137598981: intestinal-type alkaline phosphatase-like [K01077; EC 3.1.3.1]
* ctsba (137613694): (RefSeq) cathepsin B [K01363; EC 3.4.22.1]
* ctsla (137592098): (RefSeq) cathepsin La [K01365; EC 3.4.22.15]
* cts12 (137598780): (RefSeq) digestive cysteine proteinase 2 [K01365; EC 3.4.22.15]
* ctsl.1 (137610641): (RefSeq) cathepsin L.1 [K01365; EC 3.4.22.15]
* 137601287: cathepsin S-like [K01368; EC 3.4.22.27]
* 137607119: cathepsin S-like [K01368; EC 3.4.22.27]
* ctsk (137601261): (RefSeq) cathepsin K [K01371; EC 3.4.22.38]
* ctsd (137594480): (RefSeq) cathepsin D [K01379; EC 3.4.23.5]
* napsa (137609243): (RefSeq) napsin-A isoform X1 [K01379; EC 3.4.23.5]
* 137592339: dynamin-1-like [K01528; EC 3.6.5.5]
* dnm3a (137598387): (RefSeq) dynamin 3a isoform X1 [K01528; EC 3.6.5.5]
* dnm1a (137608167): (RefSeq) dynamin-1a isoform X1 [K01528; EC 3.6.5.5]
* 137612192: dynamin-3-like isoform X1 [K01528; EC 3.6.5.5]
* atp6v1h (137612730): V-type H+-transporting ATPase subunit H [K02144]
* 137606049: V-type proton ATPase catalytic subunit A [K02145; EC 7.1.2.2]
* atp6v1ab (137614182): (RefSeq) V-type proton ATPase catalytic subunit A [K02145; EC 7.1.2.2]
* atp6v0d1 (137592375): V-type H+-transporting ATPase subunit d [K02146]
* atp6v1b2a (137603479): V-type H+-transporting ATPase subunit B [K02147]
* atp6v1b2b (137608743): V-type H+-transporting ATPase subunit B [K02147]
* 137601148: V-type H+-transporting ATPase subunit C [K02148]
* atp6v1c1b (137607289): V-type H+-transporting ATPase subunit C [K02148]
* 137610958: V-type H+-transporting ATPase subunit C [K02148]
* atp6v1d (137613072): V-type H+-transporting ATPase subunit D [K02149]
* atp6v1e1b (137589310): V-type H+-transporting ATPase subunit E [K02150]
* atp6v1e1a (137593662): V-type H+-transporting ATPase subunit E [K02150]
* atp6v1f (137589199): V-type H+-transporting ATPase subunit F [K02151]
* atp6v1g1 (137608530): V-type H+-transporting ATPase subunit G [K02152]
* atp6v0e2 (137600297): V-type H+-transporting ATPase subunit e [K02153]
* atp6v0e1 (137602713): V-type H+-transporting ATPase subunit e [K02153]
* 137588720: V-type H+-transporting ATPase subunit a [K02154]
* atp6v0a2b (137592361): V-type H+-transporting ATPase subunit a [K02154]
* tcirg1b (137602301): V-type H+-transporting ATPase subunit a [K02154]
* atp6v0a2a (137608181): V-type H+-transporting ATPase subunit a [K02154]
* atp6v0a1a (137609265): V-type H+-transporting ATPase subunit a [K02154]
* atp6v0cb (137588289): V-type H+-transporting ATPase 16kDa proteolipid subunit [K02155]
* 137609750: V-type H+-transporting ATPase 16kDa proteolipid subunit [K02155]
* 137592363: phosphoinositide-3-kinase regulatory subunit alpha/beta/delta [K02649]
* pik3r3b (137598654): phosphoinositide-3-kinase regulatory subunit alpha/beta/delta [K02649]
* pik3r1 (137608118): phosphoinositide-3-kinase regulatory subunit alpha/beta/delta [K02649]
* 137612228: phosphoinositide-3-kinase regulatory subunit alpha/beta/delta [K02649]
* pik3r2 (137612435): phosphoinositide-3-kinase regulatory subunit alpha/beta/delta [K02649]
* atp6v0b (137612083): V-type H+-transporting ATPase 21kDa proteolipid subunit [K03661]
* atp6ap1b (137608194): V-type H+-transporting ATPase S1 subunit [K03662]
* atp6ap1a (137608293): V-type H+-transporting ATPase S1 subunit [K03662]
* 137593461: complement C3-like [K03990]
* 137600745: complement C3-like [K03990]
* 137600746: complement C3-like [K03990]
* 137590237: dynactin 1 [K04648]
* dctn1b (137610514): dynactin 1 [K04648]
* 137588939: thrombospondin 2/3/4/5 [K04659]
* thbs4a (137592815): thrombospondin 2/3/4/5 [K04659]
* comp (137598593): thrombospondin 2/3/4/5 [K04659]
* thbs3a (137601793): thrombospondin 2/3/4/5 [K04659]
* thbs2a (137603371): thrombospondin 2/3/4/5 [K04659]
* thbs4b (137608900): thrombospondin 2/3/4/5 [K04659]
* cftr (137594037): (RefSeq) cystic fibrosis transmembrane conductance regulator [K05031; EC 5.6.1.6]
* tap1 (137601000): (RefSeq) antigen peptide transporter 1 [K05653; EC 7.4.2.14]
* tap2t (137587981): (RefSeq) antigen peptide transporter 2 [K05654; EC 7.4.2.14]
* tap2a (137607341): (RefSeq) antigen peptide transporter 2a [K05654; EC 7.4.2.14]
* 137593005: actin, non-muscle 6.2 [K05692]
* syk (137608295): (RefSeq) tyrosine-protein kinase SYK isoform X1 [K05855; EC 2.7.10.2]
* cd36 (137589455): CD36 antigen [K06259]
* itgam.3 (137588907): integrin alpha M [K06461]
* itgb2 (137604817): integrin beta 2 [K06464]
* 137590646: low affinity immunoglobulin gamma Fc receptor II-a [K06472]
* itga2.2 (137592229): integrin alpha 2 [K06481]
* 137595968: integrin alpha 5 [K06484]
* itga5 (137605372): integrin alpha 5 [K06484]
* itgav (137605040): integrin alpha V [K06487]
* 137588187: integrin beta 3 [K06493]
* itgb3a (137609473): integrin beta 3 [K06493]
* lamp2 (137602457): lysosomal-associated membrane protein 1/2 [K06528]
* 137604810: lysosomal-associated membrane protein 1/2 [K06528]
* lamp1a (137605494): lysosomal-associated membrane protein 1/2 [K06528]
* pla2r1 (137597508): mannose receptor, C type [K06560]
* 137608195: mannose receptor, C type [K06560]
* mrc2 (137609293): mannose receptor, C type [K06560]
* 137612756: mannose receptor, C type [K06560]
* mrc1a (137614153): mannose receptor, C type [K06560]
* itgb5 (137604784): integrin beta 5 [K06588]
* 137607539: H-2 class I histocompatibility antigen, K-Q alpha chain-like isoform X1 [K06751]
* 137612198: BOLA class I histocompatibility antigen, alpha chain BL3-6-like isoform X1 [K06751]
* 137602716: H-2 class II histocompatibility antigen, A-U alpha chain-like [K06752]
* 137609110: immunoglobulin heavy chain [K06856]
* sec61g (137587625): protein transport protein SEC61 subunit gamma and related proteins [K07342]
* 137588212: tubulin alpha chain-like [K07374]
* 137591233: tubulin alpha-1C chain-like [K07374]
* 137596561: tubulin alpha-1D chain-like [K07374]
* 137591480: tubulin beta-4B chain-like [K07375]
* tubb5 (137601160): tubulin beta-5 chain [K07375]
* 137610296: tubulin beta-4B chain-like [K07375]
* 137600140: Ras-related C3 botulinum toxin substrate 2 [K07860]
* rab27a (137599685): Ras-related protein Rab-27A [K07885]
* 137592753: Ras-related protein Rab-27B [K07886]
* rab27b (137608786): Ras-related protein Rab-27B [K07886]
* rab5ab (137601068): Ras-related protein Rab-5A [K07887]
* rab5aa (137607639): Ras-related protein Rab-5A [K07887]
* rab5b (137604620): Ras-related protein Rab-5B [K07888]
* 137588132: Ras-related protein Rab-5C [K07889]
* rab5c (137609139): Ras-related protein Rab-5C [K07889]
* rab7a (137595253): (RefSeq) ras-related protein Rab-7a [K07897; EC 3.6.5.2]
* 137595723: ras-related protein rab7-like [K07897; EC 3.6.5.2]
* cyba (137593682): cytochrome b-245, alpha polypeptide [K08009]
* ncf2 (137614219): neutrophil cytosolic factor 2 [K08010]
* ncf1 (137606675): neutrophil cytosolic factor 1 [K08011]
* ncf4 (137599783): neutrophil cytosolic factor 4 [K08012]
* canx (137602290): calnexin [K08054]
* calr (137598715): calreticulin [K08057]
* 137612801: calreticulin [K08057]
* pik3r4 (137600945): (RefSeq) phosphoinositide 3-kinase regulatory subunit 4 [K08333; EC 2.7.11.1]
* becn1 (137588188): beclin [K08334]
* atg12 (137601787): ubiquitin-like protein ATG12 [K08336]
* atg7 (137595941): ubiquitin-like modifier-activating enzyme ATG7 [K08337]
* atg5 (137601060): autophagy-related protein 5 [K08339]
* 137590349: GABA(A) receptor-associated protein [K08341]
* gabarapl2 (137594071): GABA(A) receptor-associated protein [K08341]
* 137596720: GABA(A) receptor-associated protein [K08341]
* zgc:92606 (137600926): GABA(A) receptor-associated protein [K08341]
* atg4c (137599237): (RefSeq) cysteine protease ATG4C [K08342; EC 3.4.22.-]
* atg4b (137599343): (RefSeq) cysteine protease ATG4B [K08342; EC 3.4.22.-]
* atg4da (137600219): (RefSeq) cysteine protease atg4da isoform X1 [K08342; EC 3.4.22.-]
* 137609505: cysteine protease atg4da-like isoform X1 [K08342; EC 3.4.22.-]
* atg3 (137591149): ubiquitin-like-conjugating enzyme ATG3 [K08343]
* stx7l (137613735): syntaxin 7 [K08488]
* stx18 (137595291): syntaxin 18 [K08492]
* 137610814: synaptosomal-associated protein 23 [K08508]
* vamp7 (137602356): vesicle-associated membrane protein 7 [K08515]
* sec22bb (137598961): vesicle transport protein SEC22 [K08517]
* sec22ba (137612310): vesicle transport protein SEC22 [K08517]
* sec61b (137601285): protein transport protein SEC61 subunit beta [K09481]
* m6pr (137601336): cation-dependent mannose-6-phosphate receptor [K10089]
* tlr18 (137600993): toll-like receptor 2 [K10159]
* dync1h1 (137611470): dynein cytoplasmic 1 heavy chain [K10413]
* dync2h1 (137596504): dynein cytoplasmic 2 heavy chain [K10414]
* dync1i2a (137604647): dynein cytoplasmic 1 intermediate chain [K10415]
* 137607232: dynein cytoplasmic 1 intermediate chain [K10415]
* 137611937: dynein cytoplasmic 1 intermediate chain [K10415]
* dync2li1 (137604256): dynein cytoplasmic 2 light intermediate chain [K10417]
* 137592638: dynein light chain LC8-type [K10418]
* 137592716: dynein light chain LC8-type [K10418]
* dynll2a (137596834): dynein light chain LC8-type [K10418]
* dynll2b (137606255): dynein light chain LC8-type [K10418]
* 137594331: dynein light chain roadblock-type [K10419]
* dynlrb1 (137594961): dynein light chain roadblock-type [K10419]
* 137591282: dynein light chain Tctex-type 1/3 [K10420]
* dynlt3 (137605107): dynein light chain Tctex-type 1/3 [K10420]
* dynlt1b (137613172): dynein light chain Tctex-type 1/3 [K10420]
* dctn2 (137595543): dynactin 2 [K10424]
* dctn3 (137601074): dynactin 3 [K10425]
* dctn4 (137602951): dynactin 4 [K10426]
* dctn5 (137609786): dynactin 5 [K10427]
* dctn6 (137590690): dynactin 6 [K10428]
* 137599734: dynactin 6 [K10428]
* map1lc3b (137594091): microtubule-associated protein 1 light chain [K10435]
* map1lc3a (137594960): microtubule-associated protein 1 light chain [K10435]
* map1lc3c (137599705): microtubule-associated protein 1 light chain [K10435]
* map1lc3cl (137602769): microtubule-associated protein 1 light chain [K10435]
* 137595307: protein transport protein SEC61 subunit alpha [K10956]
* sec61a1a (137595878): protein transport protein SEC61 subunit alpha [K10956]
* anpepb.1 (137593809): (RefSeq) alanyl (membrane) aminopeptidase b, tandem duplicate 1 [K11140; EC 3.4.11.2]
* 137594189: aminopeptidase N-like isoform X1 [K11140; EC 3.4.11.2]
* anpeplb (137594426): (RefSeq) alanyl (membrane) aminopeptidase-like b [K11140; EC 3.4.11.2]
* 137598999: aminopeptidase Ey-like isoform X1 [K11140; EC 3.4.11.2]
* 137599012: aminopeptidase N-like isoform X1 [K11140; EC 3.4.11.2]
* hgs (137610025): hepatocyte growth factor-regulated tyrosine kinase substrate [K12182]
* eea1 (137594235): early endosome antigen 1 [K12478]
* nos1 (137592992): (RefSeq) nitric oxide synthase 1 [K13240; EC 1.14.13.39]
* stx4 (137588923): syntaxin 4 [K13502]
* vamp2 (137606762): vesicle-associated membrane protein 2 [K13504]
* 137607015: vesicle-associated membrane protein 2 [K13504]
* vamp3 (137595809): vesicle-associated membrane protein 3 [K13505]
* stx12 (137607837): syntaxin 12/13 [K13813]
* coro1a (137610169): coronin-1A [K13882]
* rilp (137596511): Rab-interacting lysosomal protein [K13883]
* marco (137604722): macrophage receptor with collagenous structure [K13884]
* scarb1 (137608726): scavenger receptor class B, member 1 [K13885]
* 137608166: lysozyme C-like [K13915; EC 3.2.1.17]
* actr1b (137608953): centractin [K16575]
* actr10 (137613256): actin-related protein 10 [K16576]
* 137610491: thrombospondin 1 [K16857]
* thbs1b (137613226): thrombospondin 1 [K16857]
* atg16l1 (137596257): autophagy-related protein 16-1 [K17890]
* rubcn (137598608): run domain Beclin-1 interacting and cysteine-rich containing protein [K19330]
* 137592500: Rab5 GDP/GTP exchange factor [K20131]
* 137596326: Rab5 GDP/GTP exchange factor [K20131]
* rabgef1 (137606150): Rab5 GDP/GTP exchange factor [K20131]
* vps11 (137605689): vacuolar protein sorting-associated protein 11 [K20179]
* vps16 (137591299): vacuolar protein sorting-associated protein 16 [K20180]
* vps18 (137612979): vacuolar protein sorting-associated protein 18 [K20181]
* vps33a (137592371): vacuolar protein sorting-associated protein 33A [K20182]
* vps39 (137611317): Vam6/Vps39-like protein vacuolar protein sorting-associated protein 39 [K20183]
* vps41 (137587768): vacuolar protein sorting-associated protein 41 [K20184]
* 137595003: vacuolar fusion protein MON1 [K20195]
* mon1a (137595126): vacuolar fusion protein MON1 [K20195]
* 137597150: autophagy-related protein 16-2 [K20868]
* uvrag (137606199): UV radiation resistance-associated gene protein [K21249]
* cybb (137591270): NADPH oxidase 2 [K21421; EC 1.-.-.-]
* hvcn1 (137602592): voltage-gated hydrogen channel 1 [K22644]
* dnm2a (137609863): (RefSeq) dynamin-2 isoform X1 [K23484; EC 3.6.5.5]
* 137595804: bactericidal permeability-increasing protein [K25374]
* bpifcl (137612788): bactericidal permeability-increasing protein [K25374]
* ccz1 (137588446): vacuolar fusion protein CCZ1, animal type [K27045]
* gapvd1 (137592939): GTPase-activating protein and VPS9 domain-containing protein 1 [K27566]

The pathway described above: Phagosome - Antennarius striatus (striated frogfish)
KEGG pathway astr04145
Class: Cellular Processes > Transport and catabolism
